Pantothenate/CoA biosynthesis in Halalkalibacter krulwichiae AM31D

Genome GCF_002109385.1 (Bacilli); 6 of 13 orthologous groups present.

- PanE, Ketopantoate reductase (COG1893; EC 1.1.1.169): BkAM31D_RS14025 (WP_066150497.1, 303 aa), BkAM31D_RS20115 (WP_180319882.1, 333 aa), BkAM31D_RS23060 (WP_066155206.1, 309 aa)
- PanD, Aspartate 1-decarboxylase (COG0853; EC 4.1.1.11): BkAM31D_RS10265 (WP_066151460.1, 127 aa)
- PanC, Pantothenate synthetase (pantoate--beta-alanine ligase, AMP-forming) (COG0414; EC 6.3.2.1): BkAM31D_RS10260 (WP_066151461.1, 280 aa)
- CoaA, Pantothenate kinase (COG1072; EC 2.7.1.33): BkAM31D_RS16030 (WP_066152826.1, 317 aa)
- CoaBC, Phosphopantothenoylcysteine synthetase (COG0452; EC 4.1.1.36;EC 6.3.2.5): BkAM31D_RS13770 (WP_066150363.1, 403 aa)
- CoaE, Dephospho-CoA kinase (COG0237; EC 2.7.1.24): BkAM31D_RS17075 (WP_066153396.1, 198 aa)
Not found in this genome: PanB (COG0413), GadA (COG0076), aPPS (COG1701), PanK (COG5146), PoK (COG1829), CoaD (COG0669), CAB4 (COG1019)
